Homologous recombination - Dermacoccus sp. PAMC28757
KEGG pathway derm03440
Organism: Dermacoccus sp. PAMC28757 (Prokaryotes > Bacteria > Actinomycetota > Dermacoccus)
Genes are placed on KEGG's reference pathway by orthology. The organism may not use every step.
Class: Genetic Information Processing > Replication and repair

## Genes
H7F30_03310: single-stranded DNA-binding protein [K03111]
ssb (H7F30_12950): single-stranded DNA-binding protein [K03111]
recF (H7F30_03075): DNA replication/repair protein RecF [K03629]
recO (H7F30_09215): DNA repair protein RecO [K03584]
recR (H7F30_04910): recombination protein RecR [K06187]
recA (H7F30_12570): recombinase RecA [K03553]
polA (H7F30_10105): DNA polymerase I [K02335; EC 2.7.7.7]
ruvA (H7F30_11370): Holliday junction branch migration protein RuvA [K03550]
ruvC (H7F30_11375): crossover junction endodeoxyribonuclease RuvC [K01159; EC 3.1.21.10]
H7F30_08535: ATP-dependent DNA helicase RecG [K03655; EC 5.6.2.4]
H7F30_14660: UvrD-helicase domain-containing protein [K03582; EC 3.1.11.5]
recC (H7F30_14655): exodeoxyribonuclease V subunit gamma [K03583; EC 3.1.11.5]
H7F30_14665: AAA family ATPase [K03581; EC 3.1.11.5]
dnaE (H7F30_12275): DNA polymerase III subunit alpha [K02337; EC 2.7.7.7]
dnaN (H7F30_03085): DNA polymerase III subunit beta [K02338; EC 2.7.7.7]
holA (H7F30_12515): DNA polymerase III subunit delta [K02340; EC 2.7.7.7]
H7F30_05235: DNA polymerase III subunit delta' [K02341; EC 2.7.7.7]
H7F30_02705: DNA polymerase III subunit epsilon [K02342; EC 2.7.7.7]
H7F30_12045: DEDD exonuclease domain-containing protein [K02342; EC 2.7.7.7]
H7F30_09915: primosome assembly protein PriA [K04066; EC 5.6.2.4]
